Organism: Oryza brachyantha
Source: MapMan bin assignment (PLAZA 5.0)

Heavy metal cation-transporting (9):
- LOC102703046 (cation-transporting ATPase HMA5)
- LOC102703276 (copper-transporting ATPase HMA4)
- LOC102705459 (copper-transporting ATPase PAA1, chloroplastic)
- LOC102705621 (copper-transporting ATPase HMA5)
- LOC102706206 (cadmium/zinc-transporting ATPase HMA2)
- LOC102720335 (probable cadmium/zinc-transporting ATPase HMA1, chloroplastic)
- OB02G14740
- OB03G15820
- OB07G15960

MapMan bin: Solute transport > primary active transport > P-type ATPase superfamily > P1 family
Identifier: 24.1.2.1
Parent bin: Solute transport > primary active transport > P-type ATPase superfamily
Child terms with annotated genes: Solute transport > primary active transport > P-type ATPase superfamily > P1 family > P1B-type heavy metal cation-transporting ATPase (HMA) (9)
